# Glycine, serine and threonine metabolism - Perca flavescens (yellow perch)
KEGG pathway pflv00260
Organism: Perca flavescens (yellow perch) (Eukaryotes > Animals > Fishes > other Teleostei)
Derived from the reference map by orthology, which does not show that the pathway is active here.
Class: Metabolism > Amino acid metabolism

## Serine biosynthesis, glycerate-3P => serine (module M00020, complete in this genome)
1. 3-Phospho-D-glycerate <=> 3-Phosphonooxypyruvate. 3-Phospho-D-glycerate + NAD+ <=> 3-Phosphonooxypyruvate + NADH + H+ (R01513, EC 1.1.1.95). Catalysed by D-3-phosphoglycerate dehydrogenase / 2-oxoglutarate reductase: phgdh (114563719).
2. 3-Phosphonooxypyruvate <=> O-Phospho-L-serine. O-Phospho-L-serine + 2-Oxoglutarate <=> 3-Phosphonooxypyruvate + L-Glutamate (R04173, EC 2.6.1.52). Catalysed by phosphoserine aminotransferase: psat1 (114555568).
3. O-Phospho-L-serine => L-Serine. O-Phospho-L-serine + H2O <=> L-Serine + Orthophosphate (R00582, EC 3.1.3.3). Catalysed by phosphoserine phosphatase: psph (114549474).

## Betaine biosynthesis, choline => betaine (module M00555, complete in this genome)
1. Choline => Betaine aldehyde. Choline + Acceptor <=> Betaine aldehyde + Reduced acceptor (R01025, EC 1.1.99.1). Catalysed by choline dehydrogenase: chdh (114559455).
2. Betaine aldehyde => Betaine. Betaine aldehyde + NAD+ + H2O <=> Betaine + NADH + 2 H+ (R02565, EC 1.2.1.8). Catalysed by aldehyde dehydrogenase family 7 member A1: aldh7a1 (114561474). Alternatively: Betaine aldehyde + NADP+ + H2O <=> Betaine + NADPH + 2 H+ (R02566, EC 1.2.1.8). Catalysed by aldehyde dehydrogenase family 7 member A1: aldh7a1.

## Glycine cleavage system (module M00621, complete in this genome)
1. Glycine + Lipoylprotein <=> [Protein]-S8-aminomethyldihydrolipoyllysine + CO2 (R03425, EC 1.4.4.2). Catalysed by glycine cleavage system P protein (glycine dehydrogenase): gldc (114555360).
2. [Protein]-S8-aminomethyldihydrolipoyllysine + Tetrahydrofolate <=> Dihydrolipoylprotein + 5,10-Methylenetetrahydrofolate + Ammonia (R04125, EC 2.1.2.10). Catalysed by glycine cleavage system T protein (aminomethyltransferase): amt (114558897).
3. Dihydrolipoylprotein => Lipoylprotein. Dihydrolipoylprotein + NAD+ <=> Lipoylprotein + NADH + H+ (R03815, EC 1.8.1.4). Catalysed by dihydrolipoyl dehydrogenase: dld (114559619).
4. From the substrate of step 2: Glycine + Tetrahydrofolate => Ammonia + 5,10-Methylenetetrahydrofolate. Glycine + Tetrahydrofolate + NAD+ <=> 5,10-Methylenetetrahydrofolate + Ammonia + CO2 + NADH + H+ (R01221, EC 1.4.1.27). Catalysed by glycine cleavage system P protein (glycine dehydrogenase): gldc; dihydrolipoyl dehydrogenase: dld; glycine cleavage system T protein (aminomethyltransferase): amt; glycine cleavage system H protein: gcshb (114556605), 114560295.

## Betaine metabolism, animals, betaine => glycine (module M00974, complete in this genome)
1. Betaine => N,N-Dimethylglycine. Betaine + L-Homocysteine <=> N,N-Dimethylglycine + L-Methionine (R02821, EC 2.1.1.5). Catalysed by betaine-homocysteine S-methyltransferase: 114555694, 114555876, 114555939, bhmt (114570759).
2. N,N-Dimethylglycine => Sarcosine. N,N-Dimethylglycine + Tetrahydrofolate + Electron-transferring flavoprotein <=> Sarcosine + 5,10-Methylenetetrahydrofolate + Reduced electron-transferring flavoprotein (R01565, EC 1.5.8.4). Catalysed by dimethylglycine dehydrogenase: dmgdh (114570945).
3. Sarcosine => Glycine. Sarcosine + Tetrahydrofolate + Electron-transferring flavoprotein <=> Glycine + 5,10-Methylenetetrahydrofolate + Reduced electron-transferring flavoprotein (R00611, EC 1.5.8.3). Catalysed by sarcosine dehydrogenase: sardh (114571014).

## Cysteine biosynthesis, homocysteine + serine => cysteine (module M00338, complete in this genome)
1. L-Serine + L-Homocysteine => L-Cystathionine. L-Serine + L-Homocysteine <=> L-Cystathionine + H2O (R01290, EC 4.2.1.22). Catalysed by cystathionine beta-synthase: 114551178, cbsb (114563635).
2. L-Cystathionine <=> L-Cysteine. L-Cystathionine + H2O <=> L-Cysteine + Ammonia + 2-Oxobutanoate (R01001, EC 4.4.1.1). Catalysed by cystathionine gamma-lyase: cth (114561471).

## Creatine pathway (module M00047, complete in this genome)
1. L-Arginine => Guanidinoacetate. L-Arginine + Glycine <=> L-Ornithine + Guanidinoacetate (R00565, EC 2.1.4.1). Catalysed by glycine amidinotransferase: gatm (114553990).
2. Guanidinoacetate => Creatine. S-Adenosyl-L-methionine + Guanidinoacetate <=> S-Adenosyl-L-homocysteine + Creatine (R01883, EC 2.1.1.2). Catalysed by guanidinoacetate N-methyltransferase: gamt (114561283).
3. Creatine => Phosphocreatine. ATP + Creatine <=> ADP + Phosphocreatine (R01881, EC 2.7.3.2). Catalysed by creatine kinase: ckba (114547457), 114555302, ckmt1 (114559843), ckmt2a (114570758); creatine kinase M-type: zgc:172076 (114546417), ckmb (114552229), ckma (114567400).
4. Phosphocreatine => Creatinine. Phosphocreatine <=> Creatinine + Orthophosphate (R07420). Non-enzymatic.

## Betaine degradation, bacteria, betaine => pyruvate (module M00975, partly present)
1. Betaine => N,N-Dimethylglycine. Reaction R13016. No gene is listed for this step.
2. N,N-Dimethylglycine => Sarcosine. Reaction R01565 (dmgdh), as in step 2 of module M00974.
3. Sarcosine => Glycine. Sarcosine + H2O + Oxygen <=> Glycine + Formaldehyde + Hydrogen peroxide (R00610, EC 1.5.3.1). Catalysed by sarcosine oxidase / L-pipecolate oxidase: pipox (114553265).
4. Glycine <=> L-Serine. 5,10-Methylenetetrahydrofolate + Glycine + H2O <=> Tetrahydrofolate + L-Serine (R00945, EC 2.1.2.1). Catalysed by glycine hydroxymethyltransferase: shmt2 (114554497), 114558992, 114569821, shmt1 (114569971).
5. L-Serine => Pyruvate. L-Serine <=> Pyruvate + Ammonia (R00220, EC 4.3.1.17, 4.3.1.19). Catalysed by threonine dehydratase: 114572441; L-serine/L-threonine ammonia-lyase: sdsl (114546700), sds (114555846).

## Further reactions
  L-Threonine <=> Glycine. L-Threonine <=> Glycine + Acetaldehyde (R00751, EC 4.1.2.48). Catalysed by threonine aldolase: tha1 (114548238).
  Glycine => Glyoxylate. Glycine + H2O + Oxygen <=> Glyoxylate + Ammonia + Hydrogen peroxide (R00366, EC 1.4.3.3). Catalysed by D-amino-acid oxidase: dao (114555248).
  Glycine <=> Sarcosine. S-Adenosyl-L-methionine + Glycine <=> S-Adenosyl-L-homocysteine + Sarcosine (R00367, EC 2.1.1.20). Catalysed by glycine N-methyltransferase: gnmt (114546486).
  Glycine <=> L-2-Amino-3-oxobutanoic acid. Acetyl-CoA + Glycine <=> CoA + L-2-Amino-3-oxobutanoic acid (R00371, EC 2.3.1.29). Catalysed by glycine C-acetyltransferase: gcat (114569798).
  Aminoacetone => Methylglyoxal. Aminoacetone + H2O + Oxygen <=> Methylglyoxal + Ammonia + Hydrogen peroxide (R02529, EC 1.4.3.21, 1.4.3.4). Catalysed by monoamine oxidase: 114563921, 114564265, si:ch211-127i16.2 (114571304); primary-amine oxidase: aoc2 (114569587).
  Glycine <=> Glyoxylate. Glycine + 2-Oxoglutarate <=> Glyoxylate + L-Glutamate (R00372, EC 2.6.1.44). Catalysed by alanine-glyoxylate transaminase / (R)-3-amino-2-methylpropionate-pyruvate transaminase: agxt2 (114571143); alanine-glyoxylate transaminase / serine-glyoxylate transaminase / serine-pyruvate transaminase: agxta (114562070), 114566090.
  Glycine => 5-Aminolevulinate. Succinyl-CoA + Glycine <=> 5-Aminolevulinate + CoA + CO2 (R00830, EC 2.3.1.37). Catalysed by 5-aminolevulinate synthase: alas1 (114554179), 114559014, alas2 (114559382).
  Glycine <=> L-Allothreonine. L-Allothreonine <=> Glycine + Acetaldehyde (R06171, EC 4.1.2.48). Catalysed by threonine aldolase: tha1.
  L-Threonine => 2-Oxobutanoate. L-Threonine <=> 2-Oxobutanoate + Ammonia (R00996, EC 4.3.1.19). Catalysed by threonine dehydratase: 114572441; L-serine/L-threonine ammonia-lyase: sdsl, sds.
  L-Threonine => L-2-Amino-3-oxobutanoic acid. L-Threonine + NAD+ <=> L-2-Amino-3-oxobutanoic acid + NADH + H+ (R01465, EC 1.1.1.103). Catalysed by threonine 3-dehydrogenase: tdh2 (114547096), 114550937, tdh (114573545).
  L-Serine <=> Hydroxypyruvate. L-Serine + Pyruvate <=> Hydroxypyruvate + L-Alanine (R00585, EC 2.6.1.51). Catalysed by alanine-glyoxylate transaminase / serine-glyoxylate transaminase / serine-pyruvate transaminase: agxta, 114566090.
  L-Serine <=> Glycine. L-Serine + Glyoxylate <=> Hydroxypyruvate + Glycine (R00588, EC 2.6.1.45). Catalysed by alanine-glyoxylate transaminase / serine-glyoxylate transaminase / serine-pyruvate transaminase: agxta, 114566090.
  D-Serine <=> Pyruvate. D-Serine <=> Pyruvate + Ammonia (R00221, EC 4.3.1.18). Catalysed by D-serine ammonia-lyase: zgc:162816 (114565583).
  L-Serine => L-Cysteine. L-Serine + Hydrogen sulfide <=> L-Cysteine + H2O (R00891, EC 4.2.1.22). Catalysed by cystathionine beta-synthase: 114551178, cbsb.
  D-Glycerate <=> Hydroxypyruvate. D-Glycerate + NAD+ <=> Hydroxypyruvate + NADH + H+ (R01388, EC 1.1.1.81). Catalysed by glyoxylate/hydroxypyruvate reductase: grhpra (114563110), grhprb (114571795).
  D-Glycerate <=> Hydroxypyruvate. D-Glycerate + NADP+ <=> Hydroxypyruvate + NADPH + H+ (R01392, EC 1.1.1.79, 1.1.1.81). Catalysed by glyoxylate/hydroxypyruvate reductase: grhpra, grhprb.
  D-Glycerate => 2-Phospho-D-glycerate. D-Glycerate + ATP <=> 2-Phospho-D-glycerate + ADP (R08572, EC 2.7.1.165). Catalysed by glycerate 2-kinase: glyctk (114554522).
  2-Phospho-D-glycerate <=> 3-Phospho-D-glycerate (R01518, EC 5.4.2.11). Catalysed by 2,3-bisphosphoglycerate-dependent phosphoglycerate mutase: pgam1b (114568579), pgam2 (114571572), 114571959; bisphosphoglycerate/phosphoglycerate mutase: bpgm (114560377).

## Modules complete in this genome
  Serine biosynthesis, glycerate-3P => serine (M00020)
  Cysteine biosynthesis, homocysteine + serine => cysteine (M00338)
  Creatine pathway (M00047)
  Betaine biosynthesis, choline => betaine (M00555)
  Glycine cleavage system (M00621)
  Betaine metabolism, animals, betaine => glycine (M00974)
